MapMan bin: Multi-process regulation > Programmed Cell Death (PCD) system > BON-interacting PCD co-suppressor (BAP)
Species: Actinidia chinensis
Database: MapMan bin assignment (PLAZA 5.0)
Identifier: 27.2.6
Parent bin: Multi-process regulation > Programmed Cell Death (PCD) system

Genes assigned to this bin (3):
- Actinidia09992
- Actinidia32932
- Actinidia38301
